4-hydroxyphenylpyruvate biosynthesis

Organism: Theobroma cacao
Source: CocoaCyc enzyme list, placed on PMN pathways by enzyme name (computationally predicted pathway/genome database)

Steps:
1. L-tyrosine + 2-oxoglutarate <=> 3-(4-hydroxyphenyl)pyruvate + L-glutamate (EC 2.6.1.1, 2.6.1.57, 2.6.1.5, 2.6.1.27; TYROSINE-AMINOTRANSFERASE-RXN)
   enzyme: tyrosine aminotransferase, encoded by Thecc.02G184300, Thecc.07G097100, Thecc.06G081300, Thecc.02G184200, Thecc.02G184400, Thecc.02G184800, Thecc.03G162800, Thecc.09G144900, Thecc.02G256900

Genes (9): Thecc.02G184300, Thecc.07G097100, Thecc.06G081300, Thecc.02G184200, Thecc.02G184400, Thecc.02G184800, Thecc.03G162800, Thecc.09G144900, Thecc.02G256900

Identifier: PWY-5886
Synonyms: 4-hydroxyphenylpyruvic acid biosynthesis
Pathway class: Aromatic Compound Biosynthesis
Part of: superpathway of plastoquinol biosynthesis
Evidence in the reference record: computational

Summary (from the reference record of this pathway):
The conversion of L-tyrosine to 3-(4-hydroxyphenyl)pyruvate by an aminotransferase is a common reaction, found in most organisms. In some organisms it is part of degradative pathways (as in L-tyrosine degradation I) while in others it is part of biosynthetic pathways (as in plastoquinol-9 biosynthesis I). 3-(4-hydroxyphenyl)pyruvate is an central precursor, which is used for the synthesis of primary metabolites such as plastoquinone-9 and vitamin E, both important quinones found in all oxygenic photosynthetic organisms, as well as secondary metabolites, such as rosmarinate.
